L-histidine biosynthesis in Halococcus morrhuae DSM 1307

Class: Amino-acid biosynthesis. Proteins placed by automatic annotation (unreviewed entries).

Sub-pathway: L-histidine from 5-phospho-alpha-D-ribose 1-diphosphate
Step 1 of 9: ATP phosphoribosyltransferase (EC 2.4.2.17). Genes: hisG (C448_10447, M0MDX5)
  1-(5-phospho-beta-D-ribosyl)-ATP + diphosphate = 5-phospho-alpha-D-ribose 1-diphosphate + ATP [RHEA:18473]
Step 2 of 9: phosphoribosyl-ATP diphosphatase (EC 3.6.1.31). Genes: hisE (C448_01774, M0MVZ3)
  1-(5-phospho-beta-D-ribosyl)-ATP + H2O = 1-(5-phospho-beta-D-ribosyl)-5'-AMP + diphosphate + H(+) [RHEA:22828]
Step 3 of 9: phosphoribosyl-AMP cyclohydrolase (EC 3.5.4.19). Genes: hisI (C448_09215, M0MHM0)
  1-(5-phospho-beta-D-ribosyl)-5'-AMP + H2O = 1-(5-phospho-beta-D-ribosyl)-5-[(5-phospho-beta-D-ribosylamino)methylideneamino]imidazole-4-carboxamide [RHEA:20049]
Step 4 of 9: 1-(5-phosphoribosyl)-5-[(5-phosphoribosylamino)methylideneamino]imidazole-4-carboxamide isomerase (EC 5.3.1.16). Genes: hisA (C448_02893, M0MT30)
  1-(5-phospho-beta-D-ribosyl)-5-[(5-phospho-beta-D-ribosylamino)methylideneamino]imidazole-4-carboxamide = 5-[(5-phospho-1-deoxy-D-ribulos-1-ylimino)methylamino]-1-(5-phospho-beta-D-ribosyl)imidazole-4-carboxamide [RHEA:15469]
Step 5 of 9: imidazole glycerol-phosphate synthase (EC 4.3.2.10). Genes: hisF (C448_14248, M0M335)
  5-[(5-phospho-1-deoxy-D-ribulos-1-ylimino)methylamino]-1-(5-phospho-beta-D-ribosyl)imidazole-4-carboxamide + L-glutamine = D-erythro-1-(imidazol-4-yl)glycerol 3-phosphate + 5-amino-1-(5-phospho-beta-D-ribosyl)imidazole-4-carboxamide + L-glutamate + H(+) [RHEA:24793]
Step 5 of 9: imidazole glycerol-phosphate synthase (EC 4.3.2.10); glutaminase (EC 3.5.1.2). Genes: hisH (C448_03003, M0MTZ1)
  5-[(5-phospho-1-deoxy-D-ribulos-1-ylimino)methylamino]-1-(5-phospho-beta-D-ribosyl)imidazole-4-carboxamide + L-glutamine = D-erythro-1-(imidazol-4-yl)glycerol 3-phosphate + 5-amino-1-(5-phospho-beta-D-ribosyl)imidazole-4-carboxamide + L-glutamate + H(+) [RHEA:24793]
  L-glutamine + H2O = L-glutamate + NH4(+) [RHEA:15889]
Step 6 of 9: imidazoleglycerol-phosphate dehydratase (EC 4.2.1.19). Genes: hisB (C448_02883, M0MVF3)
  D-erythro-1-(imidazol-4-yl)glycerol 3-phosphate = 3-(imidazol-4-yl)-2-oxopropyl phosphate + H2O [RHEA:11040]
Step 7 of 9: histidinol-phosphate transaminase (EC 2.6.1.9). Genes: hisC (C448_07047, M0MJN8)
  L-histidinol phosphate + 2-oxoglutarate = 3-(imidazol-4-yl)-2-oxopropyl phosphate + L-glutamate [RHEA:23744]
Step 9 of 9: histidinol dehydrogenase (EC 1.1.1.23). Genes: hisD (C448_11136, M0M964)
  L-histidinol + 2 NAD(+) + H2O = L-histidine + 2 NADH + 3 H(+) [RHEA:20641]
